Pathway: One carbon pool by folate - Mesomycoplasma moatsii
KEGG pathway mmoa00670
Organism: Mesomycoplasma moatsii (Prokaryotes > Bacteria > Mycoplasmatota > Mesomycoplasma)
Genes are placed on KEGG's reference pathway by orthology. The organism may not use every step.
Only part of this genome's gene assignments is listed here.
Class: Metabolism > Metabolism of cofactors and vitamins

Reactions:
* Tetrahydrofolate <=> 5,10-Methylenetetrahydrofolate. 5,10-Methylenetetrahydrofolate + Glycine + H2O <=> Tetrahydrofolate + L-Serine (R00945, EC 2.1.2.1). Catalysed by glycine hydroxymethyltransferase: glyA (V5E84_02055).
* L-Methionine => S-Adenosyl-L-methionine. Orthophosphate + Diphosphate + S-Adenosyl-L-methionine <=> ATP + L-Methionine + H2O (R00177, EC 2.5.1.6). Catalysed by S-adenosylmethionine synthetase: metK (V5E84_00655).

Other genes on the map:
* V5E84_01355: dihydrolipoyl dehydrogenase [K00382; EC 1.8.1.4]
